# Degradation of flavonoids - Stutzerimonas zhaodongensis
KEGG pathway pzd00946
Organism: Stutzerimonas zhaodongensis (Prokaryotes > Bacteria > other Gammaproteobacteria > Stutzerimonas)
Genes are placed on KEGG's reference pathway by orthology. The organism may not use every step.
Class: Metabolism > Biosynthesis of other secondary metabolites

Flavonoids are polyphenolic compounds with the C6-C3-C6 skeleton structure. Natural flavonoids, including their O-glycoside and C-glycoside forms, are synthesized as plant secondary metabolites and thus ubiquitously found in foods of plant origin. Because of the potential health benefits of dietary flavonoids, there has been much interest in characterizing the involvement of gut microbiome and identifying key metabolites and their interactions. For example, equol metabolized from soy products is known to have estrogenic activity.

Reactions
Daidzin => Daidzein. Daidzin + H2O <=> Daidzein + beta-D-Glucose (R13051, EC 3.2.1.21). Catalysed by beta-glucosidase: bglX (KQ248_12125).
Genistin => Genistein. Genistin + H2O <=> Genistein + beta-D-Glucose (R13052, EC 3.2.1.21). Catalysed by beta-glucosidase: bglX.
Isoquercitrin => Quercetin. Isoquercitrin + H2O <=> Quercetin + beta-D-Glucose (R13065, EC 3.2.1.21). Catalysed by beta-glucosidase: bglX.
Naringenin 7-O-beta-D-glucoside => Naringenin. Naringenin 7-O-beta-D-glucoside + H2O <=> Naringenin + beta-D-Glucose (R13081, EC 3.2.1.21). Catalysed by beta-glucosidase: bglX.
